Organism: Acidovorax temperans. Proteins placed by automatic annotation (unreviewed entries).

Sub-pathway: L-leucine from 3-methyl-2-oxobutanoate
Step 1 of 4: 2-isopropylmalate synthase (EC 2.3.3.13). Genes: leuA (RP29_07990, A0A0D7K9L0), leuA (RP29_04715, A0A0D7KBI8)
  3-methyl-2-oxobutanoate + acetyl-CoA + H2O = (2S)-2-isopropylmalate + CoA + H(+) [RHEA:21524]
Step 2 of 4: 3-isopropylmalate dehydratase (EC 4.2.1.33). Genes: leuD (RP29_10000, A0A0D7K9C5), leuC (RP29_10010, A0A0D7K9J8)
  (2R,3S)-3-isopropylmalate = (2S)-2-isopropylmalate [RHEA:32287]
Step 3 of 4: 3-isopropylmalate dehydrogenase (EC 1.1.1.85). Genes: leuB (RP29_09995, A0A0D7KBQ2)
  (2R,3S)-3-isopropylmalate + NAD(+) = 4-methyl-2-oxopentanoate + CO2 + NADH [RHEA:32271]
Step 4 of 4: branched-chain-amino-acid transaminase (EC 2.6.1.42). Genes: ilvE (RP29_01890, A0A0D7KCH6)
  L-isoleucine + 2-oxoglutarate = (S)-3-methyl-2-oxopentanoate + L-glutamate [RHEA:24801]
  L-leucine + 2-oxoglutarate = 4-methyl-2-oxopentanoate + L-glutamate [RHEA:18321]
  L-valine + 2-oxoglutarate = 3-methyl-2-oxobutanoate + L-glutamate [RHEA:24813]

Pathway: L-leucine biosynthesis (amino-acid biosynthesis) in Acidovorax temperans.
